Organism: Ancylomarina salipaludis. Proteins placed by automatic annotation (unreviewed entries).

Sub-pathway: sn-glycerol 3-phosphate from glycerol
Step 1 of 1: glycerol kinase (EC 2.7.1.30). Genes: glpK (EO244_00170, A0A4Q1JPV0), glpK (EO244_00180, A0A4Q1JQ72)
  glycerol + ATP = sn-glycerol 3-phosphate + ADP + H(+) [RHEA:21644]

Pathway: glycerol degradation via glycerol kinase pathway (polyol metabolism) in Ancylomarina salipaludis.
